FMN biosynthesis in Dethiosulfatarculus sandiegensis

Class: Cofactor biosynthesis. Proteins placed by automatic annotation (unreviewed entries).

Sub-pathway: FMN from riboflavin (ATP route)
Step 1 of 1: riboflavin kinase (EC 2.7.1.26); FAD synthase (EC 2.7.7.2). Genes: X474_06045 (A0A0D2JZV3)
  riboflavin + ATP = FMN + ADP + H(+) [RHEA:14357]
  FMN + ATP + H(+) = FAD + diphosphate [RHEA:17237]
